Organism: Nitrosomonas europaea ATCC 19718, genome GCF_000009145.1 (Betaproteobacteria); 2 of 3 orthologous groups of one pathway present.

- LipA, Lipoate synthase (COG0320; EC 2.8.1.8): ALW85_RS07785 (WP_011112057.1, 314 aa)
  [[Fe-S] cluster scaffold protein carrying a second [4Fe-4S](2+) cluster] + N(6)-octanoyl-L-lysyl-[protein] + 2 oxidized [2Fe-2S]-[ferredoxin] + 2 S-adenosyl-L-methionine + 4 H(+) = [[Fe-S] cluster scaffold protein] + N(6)-[(R)-dihydrolipoyl]-L-lysyl-[protein] + 4 Fe(3+) + 2 hydrogen sulfide + 2 5'-deoxyadenosine + 2 L-methionine + 2 reduced [2Fe-2S]-[ferredoxin]
- LipB, Lipoate-protein ligase B (COG0321; EC 2.3.1.181): ALW85_RS07780 (WP_011112056.1, 204 aa)
  octanoyl-[ACP] + L-lysyl-[protein] = N(6)-octanoyl-L-lysyl-[protein] + holo-[ACP] + H(+)
Not found in this genome: LplA (COG0095)

Pathway or system: Lipoate biosynthesis.
